Organism: Chauna torquata. Proteins placed by automatic annotation (unreviewed entries).

Member: protein xylosyltransferase (EC 2.4.2.26). Genes: Xylt1 (CHATOR_R09431, A0A7L0JQX5), Xylt2 (CHATOR_R08005, A0A7L0JU08)
  L-seryl-[protein] + UDP-alpha-D-xylose = 3-O-(beta-D-xylosyl)-L-seryl-[protein] + UDP + H(+) [RHEA:50192]

Pathway: chondroitin sulfate biosynthesis (glycan metabolism) in Chauna torquata.
